1206722.4 (emmamglass/ProbioticsAndWomensHealth): Galactose metabolism
Organism: Nocardia araoensis NBRC 100135
7 reactions and 22 genes.
The model file names no subsystems; reactions are grouped by the subsystem or pathway that their identifiers have in BiGG, VMH, KEGG or MetaCyc, so a group may be only a fragment of its pathway.
The model names genes by KEGG entries, such as sth:STH1370. These are probably homologs, not this organism's own genes.

reaction | equation | compartment | EC | gene rule | PMID
4-epimerase | UDP-glucose ⇌ UDP-galactose | cytosol | 5.1.3.2 | sth:STH1370 or shyd:CJD35_10620 or bsol:FSW04_18620 or sva:SVA_2032 or kfl:Kfla_2495 or noz:DMB37_17655 or mtu:Rv0806c or aja:AJAP_12880 or actn:L083_0300 or ncy:NOCYR_3089 or mnv:MNVI_32050 or nbr:O3I_029670 or ncy:NOCYR_2961 or mmc:Mmcs_3353 | -
UDP-D-galactopyranose furanomutase | UDP-galactose ⇌ UDP-D-galacto-1,4-furanose | cytosol | 5.4.99.9 | ncy:NOCYR_0132 | -
ATP:D-tagatose-6-phosphate 1-phosphotransferase | D-Tagatose 6-phosphate + ATP ⇌ D-Tagatose 1,6-biphosphate + ADP + H+ | cytosol | 2.7.1.11, 2.7.1.144, 2.7.1.56 | noz:DMB37_10830 or nbr:O3I_039380 | -
Sucrose Alpha-Glucohydrolase | Sucrose + H2O ⇌ D-Fructose + ALPHA-D-GLUCOSE | cytosol | 3.2.1.10, 3.2.1.20, 3.2.1.26 | amq:AMETH_5636 or nbr:O3I_008625 or mil:ML5_4286 or dco:SAMEA4475696_1400 | -
Stachyose Fructohydrolase | Stachyose + H2O ⇌ Manninotriose + D-Fructose | cytosol | 3.2.1.26 | mil:ML5_4286 | -
Raffinose Fructohydrolase | Melitose + H2O ⇌ Melibiose + D-Fructose | cytosol | 3.2.1.26 | mil:ML5_4286 | -
ATP:D-galactose 1-phosphotransferase | Galactose + ATP ⇌ D-Galactose 1-phosphate + ADP + H+ | cytosol | 2.7.1.6 | nbr:O3I_034290 | -